Heme O biosynthesis in Winogradskyella endarachnes

Class: Porphyrin-containing compound metabolism. Proteins placed by automatic annotation (unreviewed entries).

Sub-pathway: heme O from protoheme
Step 1 of 1: heme o synthase (EC 2.5.1.141). Genes: cyoE (GN138_12360, A0A6L6UA71)
  heme b + (2E,6E)-farnesyl diphosphate + H2O = Fe(II)-heme o + diphosphate [RHEA:28070]
